Organism: Clostridium cellulosi, genome GCA_000953215.1 (Clostridia); 9 of 10 orthologous groups of one pathway present.

- PyrB, Asparta (COG0540; Hte carbamoyltransferase, catalytic subunit): CCDG5_0559 (CDZ23690.1, 356 aa)
- AllB, Dihydroorotase (COG0044; EC 3.5.2.3): CCDG5_1004 (CDZ24121.1, 421 aa), CCDG5_1425 (CDZ24539.1, 375 aa)
- PyrD, Dihydroorotate dehydrogenase (COG0167; EC 1.3.5.2): CCDG5_1009 (CDZ24126.1, 310 aa)
- PyrE, Orotate phosphoribosyltransferase (COG0461; EC 2.4.2.10): CCDG5_1699 (CDZ24807.1, 224 aa)
- PyrF, Orotidine-5'-phosphate decarboxylase (COG0284; EC 4.1.1.23): CCDG5_1005 (CDZ24122.1, 305 aa)
- Adk, Adenylate kinase (COG0563; EC 2.7.4.3): CCDG5_0202 (CDZ23345.1, 210 aa)
- PyrH, Uridylate kinase (COG0528; EC 2.7.4.22): CCDG5_1650 (CDZ24758.1, 239 aa)
- Ndk, Nucleoside diphosphate kinase (COG0105; EC 2.7.4.6): CCDG5_1639 (CDZ24747.1, 151 aa)
- PyrG, CTP synthase (UTP-ammonia lyase) (COG0504; EC 6.3.4.2): CCDG5_1610 (CDZ24718.1, 534 aa)
Not found in this genome: PyrC (COG0418)

Pathway or system: Pyrimidine biosynthesis.
